Aminoacyl-tRNA biosynthesis - Papaver somniferum (opium poppy)
KEGG pathway psom00970
Organism: Papaver somniferum (opium poppy) (Eukaryotes > Plants > Eudicots > Poppy family)
Projected from a reference pathway through KEGG orthologs, so not all of it need apply to this organism.
Class: Genetic Information Processing > Translation

[Reactions]
- L-Tyrosine => L-Tyrosyl-tRNA(Tyr). ATP + L-Tyrosine + tRNA(Tyr) <=> AMP + Diphosphate + L-Tyrosyl-tRNA(Tyr) (R02918, EC 6.1.1.1). Catalysed by tyrosyl-tRNA synthetase: 113338101, 113341289, 113346509, 113356473.
- L-Alanine => L-Alanyl-tRNA. ATP + L-Alanine + tRNA(Ala) <=> AMP + Diphosphate + L-Alanyl-tRNA (R03038, EC 6.1.1.7). Catalysed by alanyl-tRNA synthetase: 113298082, 113301156, 113344042, 113356977.
- L-Arginine => L-Arginyl-tRNA(Arg). ATP + L-Arginine + tRNA(Arg) <=> AMP + Diphosphate + L-Arginyl-tRNA(Arg) (R03646, EC 6.1.1.19). Catalysed by arginyl-tRNA synthetase: 113296484, 113303954, 113331710, 113333110, 113340068, 113347295.
- L-Asparagine => L-Asparaginyl-tRNA(Asn). ATP + L-Asparagine + tRNA(Asn) <=> AMP + Diphosphate + L-Asparaginyl-tRNA(Asn) (R03648, EC 6.1.1.22). Catalysed by asparaginyl-tRNA synthetase: 113283878, 113295862, 113296621, 113308146, 113314221, 113318194, 113320707, 113335821.
- L-Asparaginyl-tRNA(Asn) => L-Aspartyl-tRNA(Asn). L-Asparaginyl-tRNA(Asn) + L-Glutamate + Orthophosphate + ADP <=> L-Aspartyl-tRNA(Asn) + L-Glutamine + ATP + H2O (R04212, EC 6.3.5.6). Catalysed by aspartyl-tRNA(Asn)/glutamyl-tRNA(Gln) amidotransferase subunit A: 113275959, 113281645; aspartyl-tRNA(Asn)/glutamyl-tRNA(Gln) amidotransferase subunit B: 113311055, 113318488, 113322776; aspartyl-tRNA(Asn)/glutamyl-tRNA(Gln) amidotransferase subunit C: 113353548.
- L-Cysteine => L-Cysteinyl-tRNA(Cys). ATP + L-Cysteine + tRNA(Cys) <=> AMP + Diphosphate + L-Cysteinyl-tRNA(Cys) (R03650, EC 6.1.1.16). Catalysed by cysteinyl-tRNA synthetase: 113279715, 113282946, 113296715, 113322305.
- L-Glutamine => Glutaminyl-tRNA. ATP + L-Glutamine + tRNA(Gln) <=> AMP + Diphosphate + Glutaminyl-tRNA (R03652, EC 6.1.1.18). Catalysed by glutaminyl-tRNA synthetase: 113298422, 113303106.
- Glutaminyl-tRNA => L-Glutamyl-tRNA(Gln). Glutaminyl-tRNA + L-Glutamate + Orthophosphate + ADP <=> L-Glutamyl-tRNA(Gln) + L-Glutamine + ATP + H2O (R03905, EC 6.3.5.7). Catalysed by aspartyl-tRNA(Asn)/glutamyl-tRNA(Gln) amidotransferase subunit A: 113275959, 113281645; aspartyl-tRNA(Asn)/glutamyl-tRNA(Gln) amidotransferase subunit B: 113311055, 113318488, 113322776; aspartyl-tRNA(Asn)/glutamyl-tRNA(Gln) amidotransferase subunit C: 113353548.
- Glycine => Glycyl-tRNA(Gly). ATP + Glycine + tRNA(Gly) <=> AMP + Diphosphate + Glycyl-tRNA(Gly) (R03654, EC 6.1.1.14). Catalysed by glycyl-tRNA synthetase: 113291762, 113317919, 113331235; glycyl-tRNA synthetase: 113302526.
- L-Histidine => L-Histidyl-tRNA(His). ATP + L-Histidine + tRNA(His) <=> AMP + Diphosphate + L-Histidyl-tRNA(His) (R03655, EC 6.1.1.21). Catalysed by histidyl-tRNA synthetase: 113282914, 113296681, 113297032, 113302248, 113344554, 113351070, 113352091.
- L-Isoleucine => L-Isoleucyl-tRNA(Ile). ATP + L-Isoleucine + tRNA(Ile) <=> AMP + Diphosphate + L-Isoleucyl-tRNA(Ile) (R03656, EC 6.1.1.5). Catalysed by isoleucyl-tRNA synthetase: 113286751, 113297425, 113311999, 113349658, 113357560.
- L-Leucine => L-Leucyl-tRNA. ATP + L-Leucine + tRNA(Leu) <=> AMP + Diphosphate + L-Leucyl-tRNA (R03657, EC 6.1.1.4). Catalysed by leucyl-tRNA synthetase: 113282848, 113288029, 113296619, 113349657, 113357562.
- L-Lysine => L-Lysyl-tRNA. ATP + L-Lysine + tRNA(Lys) <=> AMP + Diphosphate + L-Lysyl-tRNA (R03658, EC 6.1.1.6). Catalysed by lysyl-tRNA synthetase, class II: 113274347, 113284457, 113288380, 113289758, 113300492, 113352016.
- L-Methionine => L-Methionyl-tRNA. ATP + L-Methionine + tRNA(Met) <=> AMP + Diphosphate + L-Methionyl-tRNA (R03659, EC 6.1.1.10). Catalysed by methionyl-tRNA synthetase: 113290262, 113309443, 113310463, 113314034, 113321325, 113321413.
- L-Methionyl-tRNA + 10-Formyltetrahydrofolate <=> Tetrahydrofolate + N-Formylmethionyl-tRNA (R03940, EC 2.1.2.9). Catalysed by methionyl-tRNA formyltransferase: 113310877, 113320354.
- L-Phenylalanine => L-Phenylalanyl-tRNA(Phe). ATP + L-Phenylalanine + tRNA(Phe) <=> AMP + Diphosphate + L-Phenylalanyl-tRNA(Phe) (R03660, EC 6.1.1.20). Catalysed by phenylalanyl-tRNA synthetase alpha chain: 113271563, 113293996, 113328422, 113332009; phenylalanyl-tRNA synthetase beta chain: 113309277, 113321632, 113329381.
- L-Proline => L-Prolyl-tRNA(Pro). ATP + L-Proline + tRNA(Pro) <=> AMP + Diphosphate + L-Prolyl-tRNA(Pro) (R03661, EC 6.1.1.15). Catalysed by prolyl-tRNA synthetase: 113287307, 113295168, 113322377, 113334733, 113341425.
- L-Serine => L-Seryl-tRNA(Ser). ATP + L-Serine + tRNA(Ser) <=> AMP + Diphosphate + L-Seryl-tRNA(Ser) (R03662, EC 6.1.1.11). Catalysed by seryl-tRNA synthetase: 113282619, 113297562, 113301732, 113316560, 113348434, 113348930.
- L-Threonine => L-Threonyl-tRNA(Thr). ATP + L-Threonine + tRNA(Thr) <=> AMP + Diphosphate + L-Threonyl-tRNA(Thr) (R03663, EC 6.1.1.3). Catalysed by threonyl-tRNA synthetase: 113288095, 113296996, 113302179, 113302815.
- L-Tryptophan => L-Tryptophanyl-tRNA(Trp). ATP + L-Tryptophan + tRNA(Trp) <=> AMP + Diphosphate + L-Tryptophanyl-tRNA(Trp) (R03664, EC 6.1.1.2). Catalysed by tryptophanyl-tRNA synthetase: 113296570, 113299340, 113319476, 113358581.
- L-Valine => L-Valyl-tRNA(Val). ATP + L-Valine + tRNA(Val) <=> AMP + Diphosphate + L-Valyl-tRNA(Val) (R03665, EC 6.1.1.9). Catalysed by valyl-tRNA synthetase: 113276248, 113304349, 113310322, 113322508.
- L-Aspartate => L-Aspartyl-tRNA(Asp). tRNA(Asp) + L-Aspartate + ATP <=> L-Aspartyl-tRNA(Asp) + Diphosphate + AMP (R05577, EC 6.1.1.12). Catalysed by aspartyl-tRNA synthetase: 113331996, 113347379; aspartyl-tRNA synthetase: 113275968, 113281662, 113316715, 113318463, 113318578, 113318605, 113361847.
- L-Glutamate => L-Glutamyl-tRNA(Glu). tRNA(Glu) + L-Glutamate + ATP <=> L-Glutamyl-tRNA(Glu) + Diphosphate + AMP (R05578, EC 6.1.1.17). Catalysed by glutamyl-tRNA synthetase: 113299338, 113318484, 113333042, 113346990, 113347096.
- L-Serine => L-Seryl-tRNA(Sec). ATP + L-Serine + tRNA(Sec) <=> AMP + Diphosphate + L-Seryl-tRNA(Sec) (R08218, EC 6.1.1.11). Catalysed by seryl-tRNA synthetase: 113282619, 113297562, 113301732, 113316560, 113348434, 113348930.

[Other genes on the map]
- trnA-UGC (26895755): tRNA Ala [K14218]
- trnA-UGC (26895780): tRNA Ala [K14218]
- trnR-UCU (26895671): tRNA Arg [K14219]
- trnR-ACG (26895759): tRNA Arg [K14219]
- trnR-ACG (26895776): tRNA Arg [K14219]
- trnN-GUU (26895760): tRNA Asn [K14220]
- trnN-GUU (26895775): tRNA Asn [K14220]
- trnD-GUC (26895683): tRNA Asp [K14221]
- trnC-GCA (26895680): tRNA Cys [K14222]
- trnQ-UUG (26895666): tRNA Gln [K14223]
- trnE-UUC (26895685): tRNA Glu [K14224]
- trnG-UCC (26895670): tRNA Gly [K14225]
- trnG-GCC (26895691): tRNA Gly [K14225]
- trnH-GUG (26895792): tRNA His [K14226]
- trnI-GAU (26895754): tRNA Ile [K14227]
- trnI-GAU (26895781): tRNA Ile [K14227]
- trnL-UAA (26895700): tRNA Leu [K14228]
- trnL-CAA (26895749): tRNA Leu [K14228]
- trnL-UAG (26895764): tRNA Leu [K14228]
- trnL-CAA (26895786): tRNA Leu [K14228]
- trnK-UUU (26895663): tRNA Lys [K14229]
- trnfM-CAU (26895692): tRNA Met [K14230]
- trnM-CAU (26895706): tRNA Met [K14230]
- trnI-CAU (26895747): tRNA Met [K14230]
- trnI-CAU (26895788): tRNA Met [K14230]
- trnF-GAA (26895701): tRNA Phe [K14231]
- trnP-UGG (26895722): tRNA Pro [K14232]
- trnS-GCU (26895669): tRNA Ser [K14233]
- trnS-UGA (26895689): tRNA Ser [K14233]
- trnS-GGA (26895697): tRNA Ser [K14233]
- trnT-GGU (26895686): tRNA Thr [K14234]
- trnT-UGU (26895699): tRNA Thr [K14234]
- trnW-CCA (26895721): tRNA Trp [K14235]
- trnY-GUA (26895684): tRNA Tyr [K14236]
- trnV-UAC (26895705): tRNA Val [K14237]
- trnV-GAC (26895752): tRNA Val [K14237]
- trnV-GAC (26895783): tRNA Val [K14237]
